Organism: Digitaria exilis
Source: MapMan bin assignment (PLAZA 5.0)

Genes assigned to this bin (2):
- Dexi5A01G0032360
- Dexi5B01G0032480

MapMan bin: RNA processing > mRNA silencing > miRNA pathway > miRNA uridylation and cytidylation > uridylyltransferase (HESO1)
Identifier: 16.9.2.9.1
Parent bin: RNA processing > mRNA silencing > miRNA pathway > miRNA uridylation and cytidylation
